A KEGG organism pathway
Organism: Methanobrevibacter olleyae (Prokaryotes > Archaea > Methanobacteriota > Methanobrevibacter)
The steps and any description are KEGG's general ones. This genome's genes are matched to them by orthology.

Reactions:
L-Aspartate => 4-Phospho-L-aspartate. ATP + L-Aspartate <=> ADP + 4-Phospho-L-aspartate (R00480, EC 2.7.2.4). Catalysed by aspartate kinase: YLM1_1140.
Pyruvate + L-Aspartate 4-semialdehyde => (2S,4S)-4-Hydroxy-2,3,4,5-tetrahydrodipicolinate. L-Aspartate 4-semialdehyde + Pyruvate <=> (2S,4S)-4-Hydroxy-2,3,4,5-tetrahydrodipicolinate + H2O (R10147, EC 4.3.3.7). Catalysed by 4-hydroxy-tetrahydrodipicolinate synthase: YLM1_1139.
(2S,4S)-4-Hydroxy-2,3,4,5-tetrahydrodipicolinate => 2,3,4,5-Tetrahydrodipicolinate. 2,3,4,5-Tetrahydrodipicolinate + NAD+ + H2O <=> (2S,4S)-4-Hydroxy-2,3,4,5-tetrahydrodipicolinate + NADH + H+ (R04198, EC 1.17.1.8). Catalysed by 4-hydroxy-tetrahydrodipicolinate reductase: YLM1_1138.
(2S,4S)-4-Hydroxy-2,3,4,5-tetrahydrodipicolinate => 2,3,4,5-Tetrahydrodipicolinate. 2,3,4,5-Tetrahydrodipicolinate + NADP+ + H2O <=> (2S,4S)-4-Hydroxy-2,3,4,5-tetrahydrodipicolinate + NADPH + H+ (R04199, EC 1.17.1.8). Catalysed by 4-hydroxy-tetrahydrodipicolinate reductase: YLM1_1138.

Other genes on the map:
YLM1_1137: aspartate-semialdehyde dehydrogenase Asd [K00133; EC 1.2.1.11]

This pathway is Monobactam biosynthesis - Methanobrevibacter olleyae.
KEGG pathway mol00261
Class: Metabolism > Biosynthesis of other secondary metabolites
